Protein homeostasis > ubiquitin-proteasome system > ubiquitin-fold protein conjugation > Cullin-based ubiquitylation complexes > CUL3-BTB E3 ubiquitin ligase complexes > BTB/POZ substrate adaptor activities > substate adaptor (FBL)
Lolium perenne, MapMan bin assignment (PLAZA 5.0)

Identifier: 19.2.2.8.2.2.3
Parent bin: Protein homeostasis > ubiquitin-proteasome system > ubiquitin-fold protein conjugation > Cullin-based ubiquitylation complexes > CUL3-BTB E3 ubiquitin ligase complexes > BTB/POZ substrate adaptor activities

Genes assigned to this bin (1):
- V3.Lp_chr3_0G25768
